EIF5A hypusination in Dimorphilus gyrociliatus

Class: Protein modification. Proteins placed by automatic annotation (unreviewed entries).

Member: deoxyhypusine monooxygenase (EC 1.14.99.29). Genes: DGYR_LOCUS5957 (A0A7I8VS65)
  [eIF5A protein]-deoxyhypusine + AH2 + O2 = [eIF5A protein]-hypusine + A + H2O [RHEA:14101]
